DTTP biosynthesis in Campylobacter corcagiensis

Class: Pyrimidine metabolism. Proteins placed by automatic annotation (unreviewed entries).

Member: thymidylate synthase (FAD) (EC 2.1.1.148). Genes: thyX (IMC76_03720, A0A7M1LH75)
  dUMP + (6R)-5,10-methylene-5,6,7,8-tetrahydrofolate + NADPH + H(+) = dTMP + (6S)-5,6,7,8-tetrahydrofolate + NADP(+) [RHEA:29043]
